A KEGG organism pathway
Organism: Bacillus shivajii (Prokaryotes > Bacteria > Bacilli > Bacillus)
Projected from a reference pathway through KEGG orthologs, so not all of it need apply to this organism.
Only part of this genome's gene assignments is listed here.

## Reaction sequence 1
Step 1: Pyruvate => (S)-2-Acetolactate. (S)-2-Acetolactate + CO2 <=> 2 Pyruvate (R00226, EC 2.2.1.6). Catalysed by acetolactate synthase I/II/III large subunit: ilvB (LGQ02_20860); acetolactate synthase I/III small subunit: ilvN (LGQ02_20855).
Step 2: (S)-2-Acetolactate <=> 3-Hydroxy-3-methyl-2-oxobutanoic acid (R05071, EC 1.1.1.86). Catalysed by ketol-acid reductoisomerase: ilvC (LGQ02_20850).
Step 3: 3-Hydroxy-3-methyl-2-oxobutanoic acid <=> (R)-2,3-Dihydroxy-3-methylbutanoate. (R)-2,3-Dihydroxy-3-methylbutanoate + NADP+ <=> 3-Hydroxy-3-methyl-2-oxobutanoic acid + NADPH + H+ (R04440, EC 1.1.1.86). Catalysed by ketol-acid reductoisomerase: ilvC.
* Alternative to steps 2-3: (S)-2-Acetolactate => (R)-2,3-Dihydroxy-3-methylbutanoate. (R)-2,3-Dihydroxy-3-methylbutanoate + NADP+ <=> (S)-2-Acetolactate + NADPH + H+ (R04439, EC 1.1.1.86). Catalysed by ketol-acid reductoisomerase: ilvC.
Step 4: (R)-2,3-Dihydroxy-3-methylbutanoate => 3-Methyl-2-oxobutanoic acid. (R)-2,3-Dihydroxy-3-methylbutanoate <=> 3-Methyl-2-oxobutanoic acid + H2O (R04441, EC 4.2.1.9). Catalysed by dihydroxy-acid dehydratase: ilvD (LGQ02_09905), ilvD (LGQ02_20865).
Step 5: 3-Methyl-2-oxobutanoic acid => L-Valine. L-Valine + 2-Oxoglutarate <=> 3-Methyl-2-oxobutanoic acid + L-Glutamate (R01214, EC 2.6.1.42). Catalysed by branched-chain amino acid aminotransferase: ilvE (LGQ02_20870).
Step 6: New starting compound: 2-Oxobutanoate => (S)-2-Aceto-2-hydroxybutanoate. Pyruvate + 2-Oxobutanoate <=> (S)-2-Aceto-2-hydroxybutanoate + CO2 (R08648, EC 2.2.1.6). Catalysed by acetolactate synthase I/II/III large subunit: ilvB; acetolactate synthase I/III small subunit: ilvN.
Step 7: (S)-2-Aceto-2-hydroxybutanoate <=> (R)-3-Hydroxy-3-methyl-2-oxopentanoate (R05069, EC 1.1.1.86). Catalysed by ketol-acid reductoisomerase: ilvC.
Step 8: (R)-3-Hydroxy-3-methyl-2-oxopentanoate <=> (R)-2,3-Dihydroxy-3-methylpentanoate. (R)-2,3-Dihydroxy-3-methylpentanoate + NADP+ <=> (R)-3-Hydroxy-3-methyl-2-oxopentanoate + NADPH + H+ (R05068, EC 1.1.1.86). Catalysed by ketol-acid reductoisomerase: ilvC.
Step 9: (R)-2,3-Dihydroxy-3-methylpentanoate => (S)-3-Methyl-2-oxopentanoic acid. (R)-2,3-Dihydroxy-3-methylpentanoate <=> (S)-3-Methyl-2-oxopentanoic acid + H2O (R05070, EC 4.2.1.9). Catalysed by dihydroxy-acid dehydratase: ilvD.
Step 10: (S)-3-Methyl-2-oxopentanoic acid => L-Isoleucine. L-Isoleucine + 2-Oxoglutarate <=> (S)-3-Methyl-2-oxopentanoic acid + L-Glutamate (R02199, EC 2.6.1.42). Catalysed by branched-chain amino acid aminotransferase: ilvE.

## Reaction sequence 2
Step 1: 3-Methyl-2-oxobutanoic acid + Acetyl-CoA => alpha-Isopropylmalate. alpha-Isopropylmalate + CoA <=> Acetyl-CoA + 3-Methyl-2-oxobutanoic acid + H2O (R01213, EC 2.3.3.13). Catalysed by 2-isopropylmalate synthase: LGQ02_20845.
Step 2: alpha-Isopropylmalate <=> (2R,3S)-3-Isopropylmalate. alpha-Isopropylmalate <=> 2-Isopropylmaleate + H2O (R03968, EC 4.2.1.33). Catalysed by 3-isopropylmalate/(R)-2-methylmalate dehydratase large subunit: leuC (LGQ02_20835); 3-isopropylmalate/(R)-2-methylmalate dehydratase small subunit: leuD (LGQ02_20830). Then: (2R,3S)-3-Isopropylmalate <=> 2-Isopropylmaleate + H2O (R04001, EC 4.2.1.33). Catalysed by 3-isopropylmalate/(R)-2-methylmalate dehydratase large subunit: leuC; 3-isopropylmalate/(R)-2-methylmalate dehydratase small subunit: leuD.
Step 3: (2R,3S)-3-Isopropylmalate => 4-Methyl-2-oxopentanoate. (2R,3S)-3-Isopropylmalate + NAD+ <=> (2S)-2-Isopropyl-3-oxosuccinate + NADH + H+ (R04426, EC 1.1.1.85). Catalysed by 3-isopropylmalate dehydrogenase: leuB (LGQ02_20840). Then: 4-Methyl-2-oxopentanoate + CO2 <=> (2S)-2-Isopropyl-3-oxosuccinate (R01652). Non-enzymatic.

## Reaction sequence 3 (genes listed for only part of it)
Step 1: Pyruvate => (R)-2-Methylmalate. Reaction R07399.
Step 2: (R)-2-Methylmalate => 2-Methylmaleate. (R)-2-Methylmalate <=> 2-Methylmaleate + H2O (R03896, EC 4.2.1.35). Catalysed by 3-isopropylmalate/(R)-2-methylmalate dehydratase large subunit: leuC; 3-isopropylmalate/(R)-2-methylmalate dehydratase small subunit: leuD.
Step 3: 2-Methylmaleate => D-erythro-3-Methylmalate. 2-Methylmaleate + H2O <=> D-erythro-3-Methylmalate (R03898, EC 4.2.1.35). Catalysed by 3-isopropylmalate/(R)-2-methylmalate dehydratase large subunit: leuC; 3-isopropylmalate/(R)-2-methylmalate dehydratase small subunit: leuD.
Step 4: D-erythro-3-Methylmalate => 2-Oxobutanoate. 2-Oxobutanoate + CO2 + NADH + H+ <=> D-erythro-3-Methylmalate + NAD+ (R00994, EC 1.1.1.85). Catalysed by 3-isopropylmalate dehydrogenase: leuB.

## Further reactions
* 3-Methyl-2-oxobutanoic acid => L-Valine. L-Valine + H2O + NAD+ <=> 3-Methyl-2-oxobutanoic acid + Ammonia + NADH + H+ (R01434, EC 1.4.1.9). Catalysed by leucine dehydrogenase: bcd (LGQ02_07695).
* (S)-3-Methyl-2-oxopentanoic acid => L-Isoleucine. L-Isoleucine + NAD+ + H2O <=> (S)-3-Methyl-2-oxopentanoic acid + Ammonia + NADH + H+ (R02196, EC 1.4.1.9). Catalysed by leucine dehydrogenase: bcd.
* L-Leucine <=> 4-Methyl-2-oxopentanoate. L-Leucine + H2O + NAD+ <=> 4-Methyl-2-oxopentanoate + Ammonia + NADH + H+ (R01088, EC 1.4.1.9). Catalysed by leucine dehydrogenase: bcd.
* L-Leucine <=> 4-Methyl-2-oxopentanoate. L-Leucine + 2-Oxoglutarate <=> 4-Methyl-2-oxopentanoate + L-Glutamate (R01090, EC 2.6.1.42). Catalysed by branched-chain amino acid aminotransferase: ilvE.

Name of this pathway: Valine, leucine and isoleucine biosynthesis - Bacillus shivajii
KEGG pathway bshi00290
Class: Metabolism > Amino acid metabolism

## Modules complete in this genome
* Valine/isoleucine biosynthesis, pyruvate => valine / 2-oxobutanoate => isoleucine (M00019)
* Leucine biosynthesis, 2-oxoisovalerate => 2-oxoisocaproate (M00432)
